L-serine biosynthesis in Spirochaeta lutea

Class: Amino-acid biosynthesis. Proteins placed by automatic annotation (unreviewed entries).

Sub-pathway: L-serine from 3-phospho-D-glycerate
Step 2 of 3: phosphoserine transaminase (EC 2.6.1.52). Genes: serC (DC28_03435, A0A098R0I1)
  O-phospho-L-serine + 2-oxoglutarate = 3-phosphooxypyruvate + L-glutamate [RHEA:14329]
  4-(phosphooxy)-L-threonine + 2-oxoglutarate = (R)-3-hydroxy-2-oxo-4-phosphooxybutanoate + L-glutamate [RHEA:16573]
